N-acetylneuraminate metabolism in Anas zonorhyncha

Class: Amino-sugar metabolism. Proteins placed by automatic annotation (unreviewed entries).

Member: N-acylneuraminate cytidylyltransferase (EC 2.7.7.43). Genes: ENSAZOG00000004839.1 (A0A8B9UHW0)
  an N-acylneuraminate + CTP = a CMP-N-acyl-beta-neuraminate + diphosphate [RHEA:11344]
